Organism: Beta vulgaris subsp. vulgaris
Source: MapMan bin assignment (MapMan store resource 534)

NAD-dependent (2):
bv6_151550_nzqf, bv5_110740_ygnn

NADP-dependent (1):
bv2_031320_ocyf

MapMan bin: Cellular respiration > glycolysis > cytosolic glycolysis > glyceraldehyde 3-phosphate dehydrogenase activities
Identifier: 2.1.1.4
Parent bin: Cellular respiration > glycolysis > cytosolic glycolysis
Child terms with annotated genes: Cellular respiration > glycolysis > cytosolic glycolysis > glyceraldehyde 3-phosphate dehydrogenase activities > NAD-dependent glyceraldehyde 3-phosphate dehydrogenase (2); Cellular respiration > glycolysis > cytosolic glycolysis > glyceraldehyde 3-phosphate dehydrogenase activities > NADP-dependent glyceraldehyde 3-phosphate dehydrogenase (1)
